A KEGG organism pathway
Organism: Magnetospirillum sp. XM-1 (Prokaryotes > Bacteria > Alphaproteobacteria > Magnetospirillum)
Derived from the reference map by orthology, which does not show that the pathway is active here.

Genes
* XM1_2567: putative HAD superfamily P-type ATPase [K01539; EC 7.2.2.13]
* eno (XM1_3598): enolase [K01689; EC 4.2.1.11]

This pathway is Cytoskeleton in muscle cells - Magnetospirillum sp. XM-1.
KEGG pathway magx04820
Class: Cellular Processes > Cell motility
